One subsystem of Psychrobacter_glaciei_A27_bc71_testmultiplegenomes (TheMEMOLab/SalmonMicrobialGenomeAtlas_SMGA), a genome-scale metabolic model of Psychrobacter glaciei: 6 reactions and 5 genes.
The model file names no subsystems; reactions are grouped by the subsystem or pathway that their identifiers have in BiGG, VMH, KEGG or MetaCyc, so a group may be only a fragment of its pathway.

- O2 + NADPH + L-Lysine -> H2O + NADP+ + N6-Hydroxy-L-lysine in the cytosol. L lysine NADPH oxygen oxidoreductase 6 hydroxylating (EC 1.14.13.59), encoded by Psychrobacter_glaciei_A27_bc71__testmultiplegenomes.RAST.CDS.1778.
- Acetyl-CoA + N6-Hydroxy-L-lysine -> CoA + N6-Acetyl-N6-hydroxylysine in the cytosol. Acetyl CoA N6 hydroxy L lysine 6 acetyltransferase (EC 2.3.1.102), encoded by Psychrobacter_glaciei_A27_bc71__testmultiplegenomes.RAST.CDS.1779.
- L-Lysine <-> (3S)-3,6-Diaminohexanoate in the cytosol. L Lysine 2 3 aminomutase (EC 5.4.3.2), encoded by Psychrobacter_glaciei_A27_bc71__testmultiplegenomes.RAST.CDS.2553.
- O2 + L-pipecolic acid; piperidine-2-carboxylic acid -> H+ + Hydrogen peroxide + 2,3,4,5-Tetrahydropyridine-2-carboxylate in the cytosol. L Pipecolate oxygen 1 6 oxidoreductase (EC 1.5.3.7), encoded by Psychrobacter_glaciei_A27_bc71__testmultiplegenomes.RAST.CDS.2157.
- H2O + 5-Aminopentanamide -> Ammonium + 5-Aminopentanoate in the cytosol. 5 Aminopentanamide amidohydrolase (EC 3.5.1.30), encoded by Psychrobacter_glaciei_A27_bc71__testmultiplegenomes.RAST.CDS.1392.
- 6-Amino-2-oxohexanoate -> H2O + H+ + Delta1-Piperideine-2-carboxylate in the cytosol. R04175, encoded by unknown gene.

Subsystem: Lysine degradation